Pathway: Viral life cycle - HIV-1 - Mycobacterium lacus
KEGG pathway mlj03250
Organism: Mycobacterium lacus (Prokaryotes > Bacteria > Actinomycetota > Mycobacterium)
Projected from a reference pathway through KEGG orthologs, so not all of it need apply to this organism.
Only part of this genome's gene assignments is listed here.
Class: Genetic Information Processing > Information processing in viruses

Genes
  ppiA (MLAC_42660): putative peptidyl-prolyl cis-trans isomerase A [K03767; EC 5.2.1.8]
